Organism: Lotus japonicus
Source: MapMan bin assignment (MapMan store resource 543)

Component SPT16 (3):
lotjagi6g1v0051400, lotjagi1g1v0481300, lotjagi6g1v0051500

Component SSRP (3):
lotjagi1g1v0589200_lc, lotjagi2g1v0081600, lotjagi2g1v0256800

MapMan bin: Chromatin organisation > histone chaperone activities > FACT histone chaperone complex
Identifier: 12.2.2
Parent bin: Chromatin organisation > histone chaperone activities
Child terms with annotated genes: Chromatin organisation > histone chaperone activities > FACT histone chaperone complex > component SPT16 (3); Chromatin organisation > histone chaperone activities > FACT histone chaperone complex > component SSRP (3)
